A KEGG organism pathway
Organism: Candidatus Thiothrix singaporensis (Prokaryotes > Bacteria > other Gammaproteobacteria > Thiothrix)
The steps and any description are KEGG's general ones. This genome's genes are matched to them by orthology.

Reactions
  L-Glutamate <=> Ammonia + 2-Oxoglutarate. L-Glutamate + NAD+ + H2O <=> 2-Oxoglutarate + Ammonia + NADH + H+ (R00243, EC 1.4.1.2). Catalysed by glutamate dehydrogenase: HZT40_18690.
  L-Glutamate <=> Ammonia + 2-Oxoglutarate. L-Glutamate + NADP+ + H2O <=> 2-Oxoglutarate + Ammonia + NADPH + H+ (R00248, EC 1.4.1.13). Catalysed by glutamate synthase (NADPH) large chain: gltB (HZT40_11405); glutamate synthase (NADPH) small chain: HZT40_14380.
  L-Glutamine + 2-Oxoglutarate => L-Glutamate. 2 L-Glutamate + NADP+ <=> L-Glutamine + 2-Oxoglutarate + NADPH + H+ (R00114, EC 1.4.1.13). Catalysed by glutamate synthase (NADPH) large chain: gltB; glutamate synthase (NADPH) small chain: HZT40_14380.
  L-Glutamate => L-Glutamine. ATP + L-Glutamate + Ammonia <=> ADP + Orthophosphate + L-Glutamine (R00253, EC 6.3.1.2). Catalysed by glutamine synthetase: HZT40_22840, glnA (HZT40_22835).
  L-Glutamine => Ammonia + L-Glutamate. L-Glutamine + H2O <=> L-Glutamate + Ammonia (R00256, EC 6.3.5.5). Catalysed by carbamoyl-phosphate synthase large subunit: carB (HZT40_05820).
  L-Glutamine => Carbamoyl phosphate. 2 ATP + L-Glutamine + HCO3- + H2O <=> 2 ADP + Orthophosphate + L-Glutamate + Carbamoyl phosphate (R00575, EC 6.3.5.5). Catalysed by carbamoyl-phosphate synthase large subunit: carB.
  L-Glutamine => D-Glucosamine 6-phosphate. L-Glutamine + D-Fructose 6-phosphate <=> L-Glutamate + D-Glucosamine 6-phosphate (R00768, EC 2.6.1.16). Catalysed by glutamine---fructose-6-phosphate transaminase (isomerizing): glmS (HZT40_17725).
  L-Glutamine => 5-Phosphoribosylamine. 5-Phosphoribosylamine + Diphosphate + L-Glutamate <=> L-Glutamine + 5-Phospho-alpha-D-ribose 1-diphosphate + H2O (R01072, EC 2.4.2.14). Catalysed by amidophosphoribosyltransferase: purF (HZT40_01115).
  (S)-1-Pyrroline-5-carboxylate <=> L-Glutamate. (S)-1-Pyrroline-5-carboxylate + NAD+ + 2 H2O <=> L-Glutamate + NADH + H+ (R00707, EC 1.2.1.88). Catalysed by RHH-type transcriptional regulator, proline utilization regulon repressor / proline dehydrogenase / delta 1-pyrroline-5-carboxylate dehydrogenase: putA (HZT40_13705).
  (S)-1-Pyrroline-5-carboxylate <=> L-Glutamate. (S)-1-Pyrroline-5-carboxylate + NADP+ + 2 H2O <=> L-Glutamate + NADPH + H+ (R00708, EC 1.2.1.88). Catalysed by RHH-type transcriptional regulator, proline utilization regulon repressor / proline dehydrogenase / delta 1-pyrroline-5-carboxylate dehydrogenase: putA.
  L-Alanine => Pyruvate. L-Alanine + Glyoxylate <=> Pyruvate + Glycine (R00369, EC 2.6.1.44). Catalysed by alanine-glyoxylate transaminase / serine-glyoxylate transaminase / serine-pyruvate transaminase: HZT40_15910, HZT40_05590.
  L-Aspartate <=> Oxaloacetate. L-Aspartate + 2-Oxoglutarate <=> Oxaloacetate + L-Glutamate (R00355, EC 2.6.1.1). Catalysed by aspartate aminotransferase: HZT40_08415.
  L-Aspartate => Oxaloacetate. L-Aspartate + H2O + Oxygen <=> Oxaloacetate + Ammonia + Hydrogen peroxide (R00357, EC 1.4.3.16). Catalysed by L-aspartate oxidase: nadB (HZT40_05965).
  L-Asparagine => L-Aspartate. L-Asparagine + H2O <=> L-Aspartate + Ammonia (R00485, EC 3.5.1.1). Catalysed by L-asparaginase / beta-aspartyl-peptidase: HZT40_12875.
  L-Aspartate <=> D-Aspartate (R00491, EC 5.1.1.13). Catalysed by aspartate racemase: HZT40_09170.
  L-Aspartate <=> L-Asparagine. ATP + L-Aspartate + L-Glutamine + H2O <=> AMP + Diphosphate + L-Asparagine + L-Glutamate (R00578, EC 6.3.5.4). Catalysed by asparagine synthase (glutamine-hydrolysing): HZT40_01215, asnB (HZT40_03790).
  L-Aspartate => N6-(1,2-Dicarboxyethyl)-AMP. GTP + IMP + L-Aspartate <=> GDP + Orthophosphate + N6-(1,2-Dicarboxyethyl)-AMP (R01135, EC 6.3.4.4). Catalysed by adenylosuccinate synthase: HZT40_09945.
  N6-(1,2-Dicarboxyethyl)-AMP => Fumarate. N6-(1,2-Dicarboxyethyl)-AMP <=> Fumarate + AMP (R01083, EC 4.3.2.2). Catalysed by adenylosuccinate lyase: purB (HZT40_05960).
  L-Aspartate => N-(L-Arginino)succinate. ATP + L-Citrulline + L-Aspartate <=> AMP + Diphosphate + N-(L-Arginino)succinate (R01954, EC 6.3.4.5). Catalysed by argininosuccinate synthase: HZT40_13835.
  N-(L-Arginino)succinate => Fumarate. N-(L-Arginino)succinate <=> Fumarate + L-Arginine (R01086, EC 4.3.2.1). Catalysed by argininosuccinate lyase: argH (HZT40_15475).

Compounds on the reference map, across all species
Ammonia; Pyruvate; L-Glutamate; 2-Oxoglutarate; Oxaloacetate; L-Alanine; Succinate; L-Aspartate; L-Glutamine; Fumarate; L-Asparagine; Citrate; Carbamoyl phosphate; Succinate semialdehyde; 4-Aminobutanoate; D-Glucosamine 6-phosphate; D-Aspartate; N-Carbamoyl-L-aspartate; 2-Oxoglutaramate; N-Acetyl-L-aspartate; 2-Oxosuccinamate; 5-Phosphoribosylamine; N-(L-Arginino)succinate; N6-(1,2-Dicarboxyethyl)-AMP; (S)-1-Pyrroline-5-carboxylate; N-Acetylaspartylglutamate; beta-Citryl-L-glutamate; N-Acetylaspartylglutamylglutamate

The pathway described above: Alanine, aspartate and glutamate metabolism - Candidatus Thiothrix singaporensis
KEGG pathway this00250
Class: Metabolism > Amino acid metabolism

Related pathways
  Glycolysis / Gluconeogenesis; Citrate cycle (TCA cycle); Arginine biosynthesis; Purine metabolism; Pyrimidine metabolism; Glycine, serine and threonine metabolism; Monobactam biosynthesis; Lysine biosynthesis; Arginine and proline metabolism; Histidine metabolism; beta-Alanine metabolism; Cyanoamino acid metabolism; D-Amino acid metabolism; Glutathione metabolism; Amino sugar and nucleotide sugar metabolism; Pyruvate metabolism; Glyoxylate and dicarboxylate metabolism; Butanoate metabolism; C5-Branched dibasic acid metabolism; Nicotinate and nicotinamide metabolism; Pantothenate and CoA biosynthesis; Porphyrin metabolism; Nitrogen metabolism
